A KEGG organism pathway
Organism: Stieleria magnilauensis (Prokaryotes > Bacteria > Planctomycetota > Stieleria)
Projected from a reference pathway through KEGG orthologs, so not all of it need apply to this organism.
Only part of this genome's gene assignments is listed here.

[Genes]
ligA (TBK1r_18980): DNA ligase (NAD+) [K01972; EC 6.5.1.2]
polA (TBK1r_20130): DNA polymerase I [K02335; EC 2.7.7.7]
pcrA_1 (TBK1r_16730): ATP-dependent DNA helicase UvrD/PcrA/SRS2 [K03657; EC 5.6.2.4]
pcrA_2 (TBK1r_32960): ATP-dependent DNA helicase UvrD/PcrA/SRS2 [K03657; EC 5.6.2.4]
uvrA_1 (TBK1r_17530): excinuclease ABC subunit A [K03701]
uvrB_1 (TBK1r_04300): excinuclease ABC subunit B [K03702]
uvrC_2 (TBK1r_16280): excinuclease ABC subunit C [K03703]
mfd (TBK1r_24050): transcription-repair coupling factor (superfamily II helicase) [K03723; EC 5.6.2.4]

Name of this pathway: Nucleotide excision repair - Stieleria magnilauensis
KEGG pathway smae03420
Class: Genetic Information Processing > Replication and repair
